Pathway: Pentose phosphate pathway - Cloacibacillus porcorum
KEGG pathway cpor00030
Organism: Cloacibacillus porcorum (Prokaryotes > Bacteria > Synergistota > Cloacibacillus)
Derived from the reference map by orthology, which does not show that the pathway is active here.
Class: Metabolism > Carbohydrate metabolism

The pentose phosphate pathway is a process of glucose turnover that produces NADPH as reducing equivalents and pentoses as essential parts of nucleotides. There are two different phases in the pathway. One is irreversible oxidative phase in which glucose-6P is converted to ribulose-5P by oxidative decarboxylation, and NADPH is generated. The other is reversible non-oxidative phase in which phosphorylated sugars are interconverted to generate xylulose-5P, ribulose-5P, and ribose-5P. Phosphoribosyl pyrophosphate (PRPP) formed from ribose-5P is an activated compound used in the biosynthesis of histidine and purine/pyrimidine nucleotides. This pathway map also shows the Entner-Doudoroff pathway where 6-P-gluconate is dehydrated and then cleaved into pyruvate and glyceraldehyde-3P.

Pentose phosphate pathway (Pentose phosphate cycle) (module M00004, partly present)
1. beta-D-Glucose 6-phosphate => D-Glucono-1,5-lactone 6-phosphate. Reaction R02736 or R10907. No gene is listed for this step.
2. D-Glucono-1,5-lactone 6-phosphate => 6-Phospho-D-gluconate. Reaction R02035. No gene is listed for this step.
3. 6-Phospho-D-gluconate => D-Ribulose 5-phosphate. Reaction R01528 or R10221. No gene is listed for this step.
4. D-Ribulose 5-phosphate <=> D-Xylulose 5-phosphate (R01529, EC 5.1.3.1). Catalysed by ribulose-phosphate 3-epimerase: BED41_13090.
5. From the product of step 3: D-Ribulose 5-phosphate <=> D-Ribose 5-phosphate. Reaction R01056. No gene is listed for this step.
6. D-Ribose 5-phosphate + D-Xylulose 5-phosphate <=> Sedoheptulose 7-phosphate + D-Glyceraldehyde 3-phosphate. Sedoheptulose 7-phosphate + D-Glyceraldehyde 3-phosphate <=> D-Ribose 5-phosphate + D-Xylulose 5-phosphate (R01641, EC 2.2.1.1). Catalysed by transketolase: BED41_08590, BED41_08595, BED41_13150.
7. Sedoheptulose 7-phosphate + D-Glyceraldehyde 3-phosphate <=> D-Erythrose 4-phosphate + D-Fructose 6-phosphate (R08575, EC 2.2.1.2). Catalysed by transaldolase: BED41_03240.
8. D-Erythrose 4-phosphate + D-Xylulose 5-phosphate <=> D-Fructose 6-phosphate + D-Glyceraldehyde 3-phosphate. D-Fructose 6-phosphate + D-Glyceraldehyde 3-phosphate <=> D-Erythrose 4-phosphate + D-Xylulose 5-phosphate (R01067, EC 2.2.1.1). Catalysed by transketolase: BED41_08590, BED41_08595, BED41_13150.
9. D-Fructose 6-phosphate <=> alpha-D-Glucose 6-phosphate. alpha-D-Glucose 6-phosphate <=> D-Fructose 6-phosphate (R13199, EC 5.3.1.9). Catalysed by glucose-6-phosphate isomerase: BED41_08805.
10. alpha-D-Glucose 6-phosphate <=> beta-D-Glucose 6-phosphate (R02739, EC 5.3.1.9). Catalysed by glucose-6-phosphate isomerase: BED41_08805.

Formaldehyde assimilation, ribulose monophosphate pathway (module M00345, partly present)
1. D-Ribulose 5-phosphate + Formaldehyde <=> D-arabino-Hex-3-ulose 6-phosphate. Reaction R05338. No gene is listed for this step.
2. D-arabino-Hex-3-ulose 6-phosphate <=> D-Fructose 6-phosphate. Reaction R05339. No gene is listed for this step.
3. D-Fructose 6-phosphate => D-Fructose 1,6-bisphosphate. ATP + D-Fructose 6-phosphate <=> ADP + D-Fructose 1,6-bisphosphate (R00756, EC 2.7.1.11). Catalysed by 6-phosphofructokinase 1: BED41_06970.
4. D-Fructose 1,6-bisphosphate <=> D-Glyceraldehyde 3-phosphate. D-Fructose 1,6-bisphosphate <=> Glycerone phosphate + D-Glyceraldehyde 3-phosphate (R01068, EC 4.1.2.13). Catalysed by fructose-bisphosphate aldolase, class II: BED41_12205.

Further reactions
* D-Ribose 5-phosphate <=> 5-Phospho-alpha-D-ribose 1-diphosphate. ATP + D-Ribose 5-phosphate <=> AMP + 5-Phospho-alpha-D-ribose 1-diphosphate (R01049, EC 2.7.6.1). Catalysed by ribose-phosphate pyrophosphokinase: BED41_06695.
* D-Glyceraldehyde => D-Glycerate. D-Glyceraldehyde + H2O + Oxidized ferredoxin <=> D-Glycerate + H+ + Reduced ferredoxin (R08571, EC 1.2.7.5). Catalysed by aldehyde:ferredoxin oxidoreductase: BED41_05470.
* D-Fructose 1,6-bisphosphate => D-Fructose 6-phosphate. D-Fructose 1,6-bisphosphate + H2O <=> D-Fructose 6-phosphate + Orthophosphate (R00762, EC 3.1.3.11). Catalysed by fructose-1,6-bisphosphatase II: BED41_09510.
* alpha-D-Glucose 6-phosphate <=> beta-D-Fructose 6-phosphate (R02740, EC 5.3.1.9). Catalysed by glucose-6-phosphate isomerase: BED41_08805.
* D-Glycerate => 2-Phospho-D-glycerate. D-Glycerate + ATP <=> 2-Phospho-D-glycerate + ADP (R08572, EC 2.7.1.165). Catalysed by glycerate 2-kinase: BED41_04765.
* D-Ribose <=> D-Ribose 5-phosphate. ATP + D-Ribose <=> ADP + D-Ribose 5-phosphate (R01051, EC 2.7.1.15). Catalysed by ribokinase: BED41_05600.
* alpha-D-Ribose 1-phosphate <=> D-Ribose 5-phosphate (R01057, EC 5.4.2.2). Catalysed by phosphoglucomutase: BED41_11325; phosphomannomutase / phosphoglucomutase: BED41_14090.
* 2-Deoxy-D-ribose 5-phosphate <=> D-Glyceraldehyde 3-phosphate. 2-Deoxy-D-ribose 5-phosphate <=> D-Glyceraldehyde 3-phosphate + Acetaldehyde (R01066, EC 4.1.2.4). Catalysed by deoxyribose-phosphate aldolase: BED41_12255.
* Deoxyribose <=> 2-Deoxy-D-ribose 5-phosphate. 2-Deoxy-D-ribose 5-phosphate + ADP <=> Deoxyribose + ATP (R02750, EC 2.7.1.15). Catalysed by ribokinase: BED41_05600.

Compounds on the reference map, across all species
Pyruvate; D-Glucose; D-Fructose 6-phosphate; D-Ribose 5-phosphate; D-Glyceraldehyde 3-phosphate; 5-Phospho-alpha-D-ribose 1-diphosphate; D-Ribose; 3-Phospho-D-glycerate; D-Glucono-1,5-lactone; D-Ribulose 5-phosphate; 2-Dehydro-3-deoxy-D-gluconate; beta-D-Glucose; D-Xylulose 5-phosphate; D-Gluconic acid; D-Glycerate; D-Erythrose 4-phosphate; 6-Phospho-D-gluconate; D-Fructose 1,6-bisphosphate; D-Glyceraldehyde; alpha-D-Ribose 1-phosphate; 2-Phospho-D-glycerate; alpha-D-Glucose 6-phosphate; 2-Deoxy-D-ribose 1-phosphate; 2-Deoxy-D-ribose 5-phosphate; D-Ribose 1,5-bisphosphate; beta-D-Glucose 6-phosphate; D-Ribulose 1,5-bisphosphate; 6-Phospho-2-dehydro-D-gluconate; D-Glucono-1,5-lactone 6-phosphate; Deoxyribose; Sedoheptulose; 2-Amino-2-deoxy-D-gluconate; 2-Dehydro-3-deoxy-6-phospho-D-gluconate; Sedoheptulose 7-phosphate; D-arabino-Hex-3-ulose 6-phosphate; 2-Keto-D-gluconic acid; D-Glucosaminate-6-phosphate

Modules complete in this genome
* PRPP biosynthesis, ribose-5P => PRPP (M00005)

Related pathways
* Glycolysis / Gluconeogenesis; Pentose and glucuronate interconversions; Galactose metabolism; Purine metabolism; Pyrimidine metabolism; Histidine metabolism; Glyoxylate and dicarboxylate metabolism; Vitamin B6 metabolism
